Pinene, camphor and geraniol degradation - Ketobacter alkanivorans
KEGG pathway kak00907
Organism: Ketobacter alkanivorans (Prokaryotes > Bacteria > other Gammaproteobacteria > Ketobacter)
The steps and any description are KEGG's general ones. This genome's genes are matched to them by orthology.
Class: Metabolism > Metabolism of terpenoids and polyketides

Reactions:
- Geranoyl-CoA => 3-(4-Methylpent-3-en-1-yl)pent-2-enedioyl-CoA. ATP + Geranoyl-CoA + HCO3- <=> ADP + Orthophosphate + 3-(4-Methylpent-3-en-1-yl)pent-2-enedioyl-CoA (R03494, EC 6.4.1.5). Catalysed by geranyl-CoA carboxylase alpha subunit: Kalk_03355; geranyl-CoA carboxylase beta subunit: Kalk_03340.
- 3-(4-Methylpent-3-en-1-yl)pent-2-enedioyl-CoA => 3-Hydroxy-3-(4-methylpent-3-en-1-yl)glutaryl-CoA. 3-Hydroxy-3-(4-methylpent-3-en-1-yl)glutaryl-CoA <=> 3-(4-Methylpent-3-en-1-yl)pent-2-enedioyl-CoA + H2O (R03493, EC 4.2.1.57). Catalysed by isohexenylglutaconyl-CoA hydratase: Kalk_03350.
- 3-Hydroxy-3-(4-methylpent-3-en-1-yl)glutaryl-CoA => 7-Methyl-3-oxo-6-octenoyl-CoA. 3-Hydroxy-3-(4-methylpent-3-en-1-yl)glutaryl-CoA <=> 7-Methyl-3-oxo-6-octenoyl-CoA + Acetate (R08090, EC 4.1.3.4). Catalysed by hydroxymethylglutaryl-CoA lyase: Kalk_11705.
- 7-Methyl-3-oxo-6-octenoyl-CoA => 5-Methylhex-4-enoyl-CoA. 7-Methyl-3-oxo-6-octenoyl-CoA + CoA <=> 5-Methylhex-4-enoyl-CoA + Acetyl-CoA (R08091, EC 2.3.1.16). Catalysed by acetyl-CoA acyltransferase: Kalk_03395, Kalk_03890, Kalk_07750, Kalk_07780.
- (2E)-5-Methylhexa-2,4-dienoyl-CoA => 3-Hydroxy-5-methylhex-4-enoyl-CoA. (2E)-5-Methylhexa-2,4-dienoyl-CoA + H2O <=> 3-Hydroxy-5-methylhex-4-enoyl-CoA (R08093, EC 4.2.1.17). Catalysed by 3-hydroxyacyl-CoA dehydrogenase / enoyl-CoA hydratase / 3-hydroxybutyryl-CoA epimerase: Kalk_19160; 3-hydroxyacyl-CoA dehydrogenase / enoyl-CoA hydratase / 3-hydroxybutyryl-CoA epimerase / enoyl-CoA isomerase: Kalk_03895.
- 3-Hydroxy-5-methylhex-4-enoyl-CoA => 5-Methyl-3-oxo-4-hexenoyl-CoA. 3-Hydroxy-5-methylhex-4-enoyl-CoA + NAD+ <=> 5-Methyl-3-oxo-4-hexenoyl-CoA + NADH + H+ (R08094, EC 1.1.1.35). Catalysed by 3-hydroxyacyl-CoA dehydrogenase / enoyl-CoA hydratase / 3-hydroxybutyryl-CoA epimerase: Kalk_19160; 3-hydroxyacyl-CoA dehydrogenase / enoyl-CoA hydratase / 3-hydroxybutyryl-CoA epimerase / enoyl-CoA isomerase: Kalk_03895.
- 5-Methyl-3-oxo-4-hexenoyl-CoA => 3-Methylcrotonyl-CoA. 5-Methyl-3-oxo-4-hexenoyl-CoA + CoA <=> 3-Methylcrotonyl-CoA + Acetyl-CoA (R08095, EC 2.3.1.16). Catalysed by acetyl-CoA acyltransferase: Kalk_03395, Kalk_03890, Kalk_07750, Kalk_07780.
- cis-2-Methyl-5-isopropylhexa-2,5-dienoyl-CoA => 3-Hydroxy-2,6-dimethyl-5-methylene-heptanoyl-CoA. cis-2-Methyl-5-isopropylhexa-2,5-dienoyl-CoA + H2O <=> 3-Hydroxy-2,6-dimethyl-5-methylene-heptanoyl-CoA (R06411, EC 4.2.1.17). Catalysed by 3-hydroxyacyl-CoA dehydrogenase / enoyl-CoA hydratase / 3-hydroxybutyryl-CoA epimerase: Kalk_19160; 3-hydroxyacyl-CoA dehydrogenase / enoyl-CoA hydratase / 3-hydroxybutyryl-CoA epimerase / enoyl-CoA isomerase: Kalk_03895.
- trans-2-Methyl-5-isopropylhexa-2,5-dienoyl-CoA => 3-Hydroxy-2,6-dimethyl-5-methylene-heptanoyl-CoA. trans-2-Methyl-5-isopropylhexa-2,5-dienoyl-CoA + H2O <=> 3-Hydroxy-2,6-dimethyl-5-methylene-heptanoyl-CoA (R06412, EC 4.2.1.17). Catalysed by 3-hydroxyacyl-CoA dehydrogenase / enoyl-CoA hydratase / 3-hydroxybutyryl-CoA epimerase: Kalk_19160; 3-hydroxyacyl-CoA dehydrogenase / enoyl-CoA hydratase / 3-hydroxybutyryl-CoA epimerase / enoyl-CoA isomerase: Kalk_03895.
- Links (R)-(+)-Citronellal and Citronellate. (R)-(+)-Citronellal + NAD+ + H2O <=> Citronellate + NADH + H+ (R08087, EC 1.2.1.-). Catalysed by citronellol/citronellal dehydrogenase: Kalk_03335; citronellol/citronellal dehydrogenase: Kalk_19185.
- Citronellate => Citronellyl-CoA. Citronellate + CoA + ATP <=> Citronellyl-CoA + AMP + Diphosphate (R08088, EC 6.2.1.-). Catalysed by citronellyl-CoA synthetase: Kalk_03360.
- Citronellyl-CoA => Geranoyl-CoA. Citronellyl-CoA + Acceptor <=> Geranoyl-CoA + Reduced acceptor (R08089, EC 1.3.99.-). Catalysed by citronellyl-CoA dehydrogenase: Kalk_00715, Kalk_03345.
- Links (S)-(-)-Citronellal and Citronellate. (S)-(-)-Citronellal + NAD+ + H2O <=> Citronellate + NADH + H+ (R08096, EC 1.2.1.-). Catalysed by citronellol/citronellal dehydrogenase: Kalk_03335; citronellol/citronellal dehydrogenase: Kalk_19185.
- Links beta-Citronellol and (R)-(+)-Citronellal. beta-Citronellol + NAD+ <=> (R)-(+)-Citronellal + NADH + H+ (R10125, EC 1.1.1.-). Catalysed by citronellol/citronellal dehydrogenase: Kalk_03335; citronellol/citronellal dehydrogenase: Kalk_19185.
- Links (-)-Citronellol and (S)-(-)-Citronellal. (-)-Citronellol + NAD+ <=> (S)-(-)-Citronellal + NADH + H+ (R10126, EC 1.1.1.-). Catalysed by citronellol/citronellal dehydrogenase: Kalk_03335; citronellol/citronellal dehydrogenase: Kalk_19185.
